Prephenate biosynthesis in Hydrogenovibrio marinus

Class: Metabolic intermediate biosynthesis. Proteins placed by automatic annotation (unreviewed entries).

Sub-pathway: prephenate from chorismate
Step 1 of 1: chorismate mutase (EC 5.4.99.5); prephenate dehydratase (EC 4.2.1.51). Genes: EI16_02165 (A0A066ZYG2)
  chorismate = prephenate [RHEA:13897]
  prephenate + H(+) = 3-phenylpyruvate + CO2 + H2O [RHEA:21648]
